# Starch and sucrose metabolism - Augochlora pura
KEGG pathway apur00500
Organism: Augochlora pura (Eukaryotes > Animals > Insects > Hymenoptera)
Projected from a reference pathway through KEGG orthologs, so not all of it need apply to this organism.
Only part of this genome's gene assignments is listed here.
Class: Metabolism > Carbohydrate metabolism

Reactions:
* D-Glucose 1-phosphate <=> D-Glucose 6-phosphate (R08639, EC 5.4.2.2). Catalysed by phosphoglucomutase: Pgm1 (144468147).
* D-Glucose => D-Glucose 6-phosphate. ATP + D-Glucose <=> ADP + D-Glucose 6-phosphate (R00299, EC 2.7.1.1). Catalysed by hexokinase: 144469481, Hex-a (144477719).
* alpha,alpha-Trehalose => D-Glucose. alpha,alpha-Trehalose + H2O <=> 2 D-Glucose (R00010, EC 3.2.1.28). Catalysed by alpha,alpha-trehalase: 144475973.
* UDP-glucose + D-Glucose 6-phosphate => alpha,alpha'-Trehalose 6-phosphate. UDP-glucose + alpha-D-Glucose 6-phosphate <=> UDP + alpha,alpha'-Trehalose 6-phosphate (R02737, EC 2.4.1.15). Catalysed by trehalose 6-phosphate synthase/phosphatase: Tps1 (144478408).
* alpha,alpha'-Trehalose 6-phosphate => alpha,alpha-Trehalose. alpha,alpha'-Trehalose 6-phosphate + H2O <=> alpha,alpha-Trehalose + Orthophosphate (R02778, EC 3.1.3.12). Catalysed by trehalose 6-phosphate synthase/phosphatase: Tps1.
* D-Fructose => D-Fructose 6-phosphate. ATP + D-Fructose <=> ADP + D-Fructose 6-phosphate (R00760, EC 2.7.1.1). Catalysed by hexokinase: 144469481, Hex-a.
